LPS lipid A biosynthesis in Actinomadura meyerae

Class: Bacterial outer membrane biogenesis. Proteins placed by automatic annotation (unreviewed entries).

Member: glucosamine-1-phosphate N-acetyltransferase (EC 2.3.1.157); UDP-N-acetylglucosamine diphosphorylase (EC 2.7.7.23). Genes: glmU (SAMN05443665_1014117, A0A239JDI8)
  alpha-D-glucosamine 1-phosphate + acetyl-CoA = N-acetyl-alpha-D-glucosamine 1-phosphate + CoA + H(+) [RHEA:13725]
  N-acetyl-alpha-D-glucosamine 1-phosphate + UTP + H(+) = UDP-N-acetyl-alpha-D-glucosamine + diphosphate [RHEA:13509]
